A KEGG organism pathway
Organism: Bacteroides caccae (Prokaryotes > Bacteria > Bacteroidota > Bacteroides)
Genes are placed on KEGG's reference pathway by orthology. The organism may not use every step.

## Reactions
- D-Glucose => D-Glucose 6-phosphate. ATP + D-Glucose <=> ADP + D-Glucose 6-phosphate (R00299, EC 2.7.1.1, 2.7.1.2). Catalysed by hexokinase: CGC64_17260; glucokinase: CGC64_01140.

Name of this pathway: Neomycin, kanamycin and gentamicin biosynthesis - Bacteroides caccae
KEGG pathway bcac00524
Class: Metabolism > Biosynthesis of other secondary metabolites
